EMBL GEMs Vibrio gazogenes ATCC 43942: Cysteine Metabolism
Organism: Vibrio gazogenes ATCC 43942
14 reactions and 29 genes.
The model file names no subsystems; reactions are grouped by the subsystem or pathway that their identifiers have in BiGG, VMH, KEGG or MetaCyc, so a group may be only a fragment of its pathway.

- Cys-Gly + H2O → L-Cysteine + Glycine in the cytosol. Alanyl aminopeptidase (cys-gly) (EC 3.4.13.18), encoded by WP_021020243.1 or WP_021020764.1 or WP_088132910.1 or WP_088133471.1 or WP_088134207.1.
- O-Acetyl-L-serine + Reduced thioredoxin + Thiosulfate ⇌ Acetate + L-Cysteine + H+ + Sulfite + Oxidized thioredoxin in the cytosol. Cysteine synthase  Thiosulfate (EC 2.5.1.47, 2.5.1.49, 4.2.99.8), no gene assigned.
- L-Cysteine + H2O → Hydrogen sulfide + Ammonium + Pyruvate in the cytosol. Cysteine Desulfhydrase (EC 4.4.1.8), encoded by WP_021020435.1 or WP_021021545.1 or WP_088134486.1 or WP_088134807.1.
- O-Acetyl-L-serine + Hydrogen sulfide → Acetate + L-Cysteine + H+ in the cytosol. Cysteine synthase (EC 2.5.1.65), encoded by WP_088133253.1 or WP_088134312.1.
- L-Cysteine → L-Alanine + Sulfur in the cytosol. Cysteine desulfurase, encoded by WP_021020764.1.
- 5 H+ + 3 Nicotinamide adenine dinucleotide phosphate - reduced + Sulfite → 3 H2O + Hydrogen sulfide + 3 Nicotinamide adenine dinucleotide phosphate in the cytosol. Sulfite reductase  NADPH2 (EC 1.8.1.2), encoded by WP_021021413.1 or (WP_088133709.1 and WP_088133710.1).
- D-Cysteine + H2O → Hydrogen sulfide + Ammonium + Pyruvate in the cytosol. D-cysteine desulfhydrase (EC 4.4.1.15), encoded by WP_088134807.1.
- ATP + GTP + H2O + Sulfate → Adenosine 5'-phosphosulfate + GDP + Phosphate + Diphosphate in the cytosol. Sulfate adenyltransferase (EC 2.7.7.4), encoded by WP_021021757.1 or (WP_021019673.1 and WP_021019674.1).
- Adenosine 5'-phosphosulfate + ATP → ADP + H+ + 3'-Phosphoadenylyl sulfate in the cytosol. Adenylyl-sulfate kinase (EC 2.7.1.25), encoded by WP_088134092.1 or WP_088134153.1.
- 3'-Phosphoadenylyl sulfate + Reduced thioredoxin → 2 H+ + Adenosine 3',5'-bisphosphate + Sulfite + Oxidized thioredoxin in the cytosol. Phosphoadenylyl-sulfate reductase (thioredoxin) (EC 1.8.4.8), encoded by WP_021021372.1 or WP_088133708.1 or WP_088134552.1 or (WP_021021372.1 and WP_088133708.1) or (WP_088133708.1 and WP_088134552.1).
- H2O + Adenosine 3',5'-bisphosphate → AMP + Phosphate in the cytosol. 3',5'-bisphosphate nucleotidase (EC 3.1.3.7), encoded by WP_021021694.1.
- Glutaredoxin (reduced) + 3'-Phosphoadenylyl sulfate → Glutaredoxin (oxidized) + 2 H+ + Adenosine 3',5'-bisphosphate + Sulfite in the cytosol. Phosphoadenylyl-sulfate reductase (glutaredoxin) (EC 1.8.4.8), encoded by WP_027694050.1 or WP_088133303.1 or WP_088133708.1 or (WP_027694050.1 and WP_088133708.1) or (WP_088133303.1 and WP_088133708.1).
- Acetyl-CoA + L-Serine ⇌ O-Acetyl-L-serine + Coenzyme A in the cytosol. Serine O-acetyltransferase (EC 2.3.1.30), encoded by WP_021018884.1 or WP_021019580.1 or WP_021020639.1.
- O-Acetyl-L-serine + Thiosulfate → Acetate + S-Sulfo-L-cysteine in the cytosol. O-acetyl-L-serine sulfhydrylase (EC 2.5.1.47), encoded by WP_088133349.1.